Dimethylallyl diphosphate biosynthesis in Dokdonella koreensis DS-123

Class: Isoprenoid biosynthesis. Proteins placed by automatic annotation (unreviewed entries).

Sub-pathway: dimethylallyl diphosphate from (2E)-4-hydroxy-3-methylbutenyl diphosphate
Step 1 of 1: 4-hydroxy-3-methylbut-2-enyl diphosphate reductase (EC 1.17.7.4). Genes: ispH (I596_514, A0A167GH36)
  dimethylallyl diphosphate + 2 oxidized [2Fe-2S]-[ferredoxin] + H2O = (2E)-4-hydroxy-3-methylbut-2-enyl diphosphate + 2 reduced [2Fe-2S]-[ferredoxin] + 2 H(+) [RHEA:24825]
  isopentenyl diphosphate + 2 oxidized [2Fe-2S]-[ferredoxin] + H2O = (2E)-4-hydroxy-3-methylbut-2-enyl diphosphate + 2 reduced [2Fe-2S]-[ferredoxin] + 2 H(+) [RHEA:24488]
